AGORA2 Kosakonia sacchari SP1: Sulfur metabolism
Organism: Kosakonia sacchari SP1
7 reactions and 9 genes.
Reactions are grouped by the subsystem they have in other AGORA2 strains.

reaction | equation | compartment | EC | gene rule | PMID
Adenosine phosphosulfate reductase (Menaquinol) | Menaquinol 8 + Phosphoadenosine phosphosulfate → 2 H+ + Menaquinone 8 + adenosine 3,5-bismonophosphate(4-) + Sulfite | cytoplasm | 1.8.4.8 | 1235834.3.3195_12.peg | -
sulfite reductase (NADPH2) | 5 H+ + 3 NADPH + Sulfite → 3 H2O + Hydrogen sulfide + 3 NADP+ | cytoplasm | 1.8.1.2 | 1235834.3.3193_15.peg or 1235834.3.3194_14.peg | -
Thiosulfate Sulfurtransferase | hydrogen cyanide + thiosulfate(2-) ⇌ H+ + Sulfite + thiocyanate | cytoplasm | 2.8.1.1 | glpE | -
Sulfate adenyltransferase | ATP + GTP + H2O + sulfate → 5-adenylyl sulfate(2-) + GDP + phosphate + Diphosphate | cytoplasm | 2.7.7.4 | cysD and cysN | -
FMN-dependent monooxygenase taurine | Reduced FMN + O2 + Taurine → Aminoacetaldehyde + FMN + H2O + H+ + Sulfite | cytoplasm | - | ssuD | -
AMP,sulfite:thioredoxin-disulfide oxidoreductase(adenosine-5-phosphosulfate-forming) | H2O + Phosphoadenosine phosphosulfate + Reduced thioredoxin → AMP + 2 H+ + phosphate + Sulfite + Oxidized thioredoxin | cytoplasm | 1.8.4.10 | unknown gene and cysH | -
Thioredoxin reductase (EC 1.8.1.9) | H+ + NADPH + Oxidized thioredoxin ⇌ NADP+ + Reduced thioredoxin | cytoplasm | 1.8.1.9 | trxB | -